Organism: Actinomadura madurae. Proteins placed by automatic annotation (unreviewed entries).

Sub-pathway: L-ectoine from L-aspartate 4-semialdehyde
Step 1 of 3: diaminobutyrate--2-oxoglutarate transaminase (EC 2.6.1.76). Genes: SAMN04489713_101905 (A0A1I4XJX1)
  L-2,4-diaminobutanoate + 2-oxoglutarate = L-aspartate 4-semialdehyde + L-glutamate [RHEA:11160]
Step 2 of 3: diaminobutyrate acetyltransferase (EC 2.3.1.178). Genes: ectA (SAMN04489713_101906, A0A1I4XJV8)
  L-2,4-diaminobutanoate + acetyl-CoA = (2S)-4-acetamido-2-aminobutanoate + CoA + H(+) [RHEA:16901]
Step 3 of 3: ectoine synthase (EC 4.2.1.108). Genes: ectC (SAMN04489713_101904, A0A1I4XJQ9)
  (2S)-4-acetamido-2-aminobutanoate = L-ectoine + H2O [RHEA:17281]

Pathway: ectoine biosynthesis (amine and polyamine biosynthesis) in Actinomadura madurae.
